MapMan bin: Cell wall organisation > cellulose > cellulose synthase complex (CSC)
Species: Carica papaya
Database: MapMan bin assignment (PLAZA 5.0)
Identifier: 21.1.1
Parent bin: Cell wall organisation > cellulose
Child terms with annotated genes: Cell wall organisation > cellulose > cellulose synthase complex (CSC) > CSC components (11); Cell wall organisation > cellulose > cellulose synthase complex (CSC) > CSC assembly (1); Cell wall organisation > cellulose > cellulose synthase complex (CSC) > CSC trafficking (2); Cell wall organisation > cellulose > cellulose synthase complex (CSC) > microtubule-dependent CSC insertion (9); Cell wall organisation > cellulose > cellulose synthase complex (CSC) > secondary cell wall CSC (3)

Cell wall organisation > cellulose > cellulose synthase complex (CSC) > CSC components (11):
Cpa.g.c29394.1, Cpa.g.sc115.8, Cpa.g.sc151.55, Cpa.g.sc165.53, Cpa.g.sc17.23, Cpa.g.sc36.82, Cpa.g.sc46.179, Cpa.g.sc49.102, Cpa.g.sc7.99, Cpa.g.sc72.37, Cpa.g.sc88.37

Cell wall organisation > cellulose > cellulose synthase complex (CSC) > CSC assembly (1):
- Cpa.g.sc92.50

Cell wall organisation > cellulose > cellulose synthase complex (CSC) > CSC trafficking (2):
- Cpa.g.sc169.47
- Cpa.g.sc155.22

Cell wall organisation > cellulose > cellulose synthase complex (CSC) > microtubule-dependent CSC insertion (9):
- Cpa.g.c27319
- Cpa.g.sc124.54
- Cpa.g.sc21.164
- Cpa.g.sc231.9
- Cpa.g.sc39.81
- Cpa.g.sc49.34
- Cpa.g.sc55.112
- Cpa.g.sc55.139
- Cpa.g.sc64.114

Cell wall organisation > cellulose > cellulose synthase complex (CSC) > secondary cell wall CSC (3):
Cpa.g.sc36.192, Cpa.g.sc42.130, Cpa.g.sc49.66
